L-serine biosynthesis in Actinacidiphila guanduensis

Class: Amino-acid biosynthesis. Proteins placed by automatic annotation (unreviewed entries).

Sub-pathway: L-serine from 3-phospho-D-glycerate
Step 1 of 3: phosphoglycerate dehydrogenase (EC 1.1.1.95); 2-oxoglutarate reductase (EC 1.1.1.399). Genes: SAMN05216259_12318 (A0A1H0RMU8)
  (2R)-3-phosphoglycerate + NAD(+) = 3-phosphooxypyruvate + NADH + H(+) [RHEA:12641]
  (R)-2-hydroxyglutarate + NAD(+) = 2-oxoglutarate + NADH + H(+) [RHEA:49612]
Step 2 of 3: phosphoserine transaminase (EC 2.6.1.52). Genes: serC (SAMN05216259_106228, A0A1H0FBU7)
  O-phospho-L-serine + 2-oxoglutarate = 3-phosphooxypyruvate + L-glutamate [RHEA:14329]
  4-(phosphooxy)-L-threonine + 2-oxoglutarate = (R)-3-hydroxy-2-oxo-4-phosphooxybutanoate + L-glutamate [RHEA:16573]
Step 3 of 3: phosphoserine phosphatase (EC 3.1.3.3). Genes: SAMN05216259_105509 (A0A1H0E7V4)
  O-phospho-L-serine + H2O = L-serine + phosphate [RHEA:21208]
  O-phospho-D-serine + H2O = D-serine + phosphate [RHEA:24873]
